N(7)-methylguanine-tRNA biosynthesis in Streptomyces montanus

Class: tRNA modification. Proteins placed by automatic annotation (unreviewed entries).

Member: tRNA (guanine(46)-N(7))-methyltransferase (EC 2.1.1.33). Genes: trmB (FE633_35495, A0A5R9FCR7)
  guanosine(46) in tRNA + S-adenosyl-L-methionine = N(7)-methylguanosine(46) in tRNA + S-adenosyl-L-homocysteine [RHEA:42708]
